1,4-dihydroxy-2-naphthoate biosynthesis in Cellulomonas fimi

Class: Quinol/quinone metabolism. Proteins placed by automatic annotation (unreviewed entries).

Sub-pathway: 1,4-dihydroxy-2-naphthoate from chorismate
Step 2 of 7: 2-succinyl-5-enolpyruvyl-6-hydroxy-3-cyclohexene-1-carboxylic-acid synthase (EC 2.2.1.9). Genes: menD (HIR71_00875, A0A7Y0LV55)
  isochorismate + 2-oxoglutarate + H(+) = 5-enolpyruvoyl-6-hydroxy-2-succinyl-cyclohex-3-ene-1-carboxylate + CO2 [RHEA:25593]
Step 4 of 7: o-succinylbenzoate synthase (EC 4.2.1.113). Genes: menC (HIR71_00870, A0A7Y0LV54)
  (1R,6R)-6-hydroxy-2-succinyl-cyclohexa-2,4-diene-1-carboxylate = 2-succinylbenzoate + H2O [RHEA:10196]
Step 6 of 7: 1,4-dihydroxy-2-naphthoyl-CoA synthase (EC 4.1.3.36). Genes: menB (HIR71_00865, A0A7Y0LVF2)
  2-succinylbenzoyl-CoA + H(+) = 1,4-dihydroxy-2-naphthoyl-CoA + H2O [RHEA:26562]
